Pathway: Porphyrin metabolism - Microbulbifer sp. THAF38
KEGG pathway mict00860
Organism: Microbulbifer sp. THAF38 (Prokaryotes > Bacteria > other Gammaproteobacteria > Microbulbifer)
Projected from a reference pathway through KEGG orthologs, so not all of it need apply to this organism.
Class: Metabolism > Metabolism of cofactors and vitamins

Porphyrins are a group of chemical compounds with the backbone ring structure consisting of four linked pyrrole units. Metal complexes of porphyrins, as well as those of corrinoids with the one-carbon shorter ring structure, play important biological roles. They include iron-containing heme, magnesium-containing chlorophyll, nickel-containing coenzyme F430 and cobalt-containing cobamide (such as vitamin B12 coenzyme) as shown in this map.

Heme biosynthesis, plants and bacteria, glutamate => heme (module M00121, complete in this genome)
1) L-Glutamate => L-Glutamyl-tRNA(Glu). tRNA(Glu) + L-Glutamate + ATP <=> L-Glutamyl-tRNA(Glu) + Diphosphate + AMP (R05578, EC 6.1.1.17). Catalysed by glutamyl-tRNA synthetase: gltX (FIU95_04140).
2) L-Glutamyl-tRNA(Glu) => (S)-4-Amino-5-oxopentanoate. L-Glutamyl-tRNA(Glu) + NADPH + H+ <=> (S)-4-Amino-5-oxopentanoate + tRNA(Glu) + NADP+ (R04109, EC 1.2.1.70). Catalysed by glutamyl-tRNA reductase: hemA (FIU95_15995).
3) (S)-4-Amino-5-oxopentanoate => 5-Aminolevulinate. 5-Aminolevulinate <=> (S)-4-Amino-5-oxopentanoate (R02272, EC 5.4.3.8). Catalysed by glutamate-1-semialdehyde 2,1-aminomutase: hemL (FIU95_02160).
4) 5-Aminolevulinate => Porphobilinogen. 2 5-Aminolevulinate <=> Porphobilinogen + 2 H2O (R00036, EC 4.2.1.24). Catalysed by porphobilinogen synthase: hemB (FIU95_02145).
5) Porphobilinogen => Hydroxymethylbilane. 4 Porphobilinogen + H2O <=> Hydroxymethylbilane + 4 Ammonia (R00084, EC 2.5.1.61). Catalysed by hydroxymethylbilane synthase: hemC (FIU95_00995).
6) Hydroxymethylbilane => Uroporphyrinogen III. Hydroxymethylbilane <=> Uroporphyrinogen III + H2O (R03165, EC 4.2.1.75). Catalysed by uroporphyrinogen-III synthase: hemD (FIU95_00990).
7) Uroporphyrinogen III => Coproporphyrinogen III. Uroporphyrinogen III <=> Coproporphyrinogen III + 4 CO2 (R03197, EC 4.1.1.37). Catalysed by uroporphyrinogen decarboxylase: hemE (FIU95_01100).
8) Coproporphyrinogen III => Protoporphyrinogen IX. Coproporphyrinogen III + Oxygen <=> Protoporphyrinogen IX + 2 CO2 + 2 H2O (R03220, EC 1.3.3.3). Catalysed by coproporphyrinogen III oxidase: hemF (FIU95_00155). Alternatively: Coproporphyrinogen III + 2 S-Adenosyl-L-methionine <=> Protoporphyrinogen IX + 2 CO2 + 2 L-Methionine + 2 5'-Deoxyadenosine (R06895, EC 1.3.98.3). Catalysed by oxygen-independent coproporphyrinogen III oxidase: hemN2 (FIU95_17855).
9) Protoporphyrinogen IX => Protoporphyrin. Protoporphyrinogen IX + 3 Acceptor <=> Protoporphyrin + 3 Reduced acceptor (R12605, EC 1.3.99.-). Catalysed by protoporphyrinogen IX oxidase: FIU95_02170.
10) Protoporphyrin => Heme. Protoporphyrin + Fe2+ <=> Heme + 2 H+ (R00310, EC 4.98.1.1). Catalysed by protoporphyrin/coproporphyrin ferrochelatase: hemH (FIU95_06755).

Siroheme biosynthesis, glutamyl-tRNA => siroheme (module M00846, complete in this genome)
1) L-Glutamyl-tRNA(Glu) => (S)-4-Amino-5-oxopentanoate. Reaction R04109 (hemA), as in step 2 of module M00121.
2) (S)-4-Amino-5-oxopentanoate => 5-Aminolevulinate. Reaction R02272 (hemL), as in step 3 of module M00121.
3) 5-Aminolevulinate => Porphobilinogen. Reaction R00036 (hemB), as in step 4 of module M00121.
4) Porphobilinogen => Hydroxymethylbilane. Reaction R00084 (hemC), as in step 5 of module M00121.
5) Hydroxymethylbilane => Uroporphyrinogen III. Reaction R03165 (hemD), as in step 6 of module M00121.
6) Uroporphyrinogen III => Precorrin 2. 2 S-Adenosyl-L-methionine + Uroporphyrinogen III <=> 2 S-Adenosyl-L-homocysteine + Precorrin 2 (R03194, EC 2.1.1.107). Catalysed by uroporphyrin-III C-methyltransferase / precorrin-2 dehydrogenase / sirohydrochlorin ferrochelatase: cysG (FIU95_09360); uroporphyrin-III C-methyltransferase: hemX (FIU95_00985).
7) Precorrin 2 => Sirohydrochlorin. Precorrin 2 + NAD+ <=> Sirohydrochlorin + NADH + H+ (R03947, EC 1.3.1.76). Catalysed by uroporphyrin-III C-methyltransferase / precorrin-2 dehydrogenase / sirohydrochlorin ferrochelatase: cysG.
8) Sirohydrochlorin => Siroheme. Siroheme + 2 H+ <=> Fe2+ + Sirohydrochlorin (R02864, EC 4.99.1.4). Catalysed by uroporphyrin-III C-methyltransferase / precorrin-2 dehydrogenase / sirohydrochlorin ferrochelatase: cysG.

Further reactions
* Hydrogenobyrinate a,c diamide => Cob(II)yrinate a,c diamide. Hydrogenobyrinate a,c diamide + Cobalt ion + ATP + H2O <=> Cob(II)yrinate a,c diamide + Orthophosphate + ADP + H+ (R05227, EC 6.6.1.2). Catalysed by cobaltochelatase CobN: cobN (FIU95_12265); cobaltochelatase CobS: cobS (FIU95_21360).
* Cob(II)yrinate a,c diamide => Adenosyl cobyrinate a,c diamide. 2 ATP + 2 Cob(II)yrinate a,c diamide + [Reduced NADPH---hemoprotein reductase] <=> 2 Triphosphate + 2 Adenosyl cobyrinate a,c diamide + [Oxidized NADPH---hemoprotein reductase] (R12184, EC 2.5.1.17). Catalysed by cob(I)alamin adenosyltransferase: btuR (FIU95_17930).
* Coproporphyrin III => Fe-coproporphyrin III. Fe-coproporphyrin III + 2 H+ <=> Coproporphyrin III + Fe2+ (R11329, EC 4.99.1.9). Catalysed by protoporphyrin/coproporphyrin ferrochelatase: hemH.
* Cob(I)yrinate a,c diamide => Adenosyl cobyrinate a,c diamide. Cob(I)yrinate a,c diamide + ATP <=> Adenosyl cobyrinate a,c diamide + Triphosphate (R05220, EC 2.5.1.17). Catalysed by cob(I)alamin adenosyltransferase: btuR.
* Uroporphyrinogen I => Coproporphyrinogen I. Uroporphyrinogen I <=> Coproporphyrinogen I + 4 CO2 (R04972, EC 4.1.1.37). Catalysed by uroporphyrinogen decarboxylase: hemE.
* Fe2+ => Fe3+. Oxygen + 4 Fe2+ + 4 H+ <=> 4 Fe3+ + 2 H2O (R00078, EC 1.16.3.1). Catalysed by bacterioferritin: bfr (FIU95_15080).
* Heme => Heme O. Heme + H2O + trans,trans-Farnesyl diphosphate <=> Heme O + Diphosphate (R07411, EC 2.5.1.141). Catalysed by heme o synthase: ctaB (FIU95_00250).
* Heme O => Heme A. Heme O + H2O + 2 Acceptor <=> Heme A + 2 Reduced acceptor (R07412, EC 1.17.99.9). Catalysed by heme a synthase: ctaA (FIU95_00245).
* Heme => Biliverdin-IX-delta + Fe2+. Heme + 3 Reduced acceptor + 3 Oxygen <=> Biliverdin-IX-delta + CO + Fe2+ + 3 Acceptor + 3 H2O (R11816, EC 1.14.99.58). Catalysed by heme oxygenase (biliverdin-IX-beta and delta-forming): FIU95_12695.
* Heme => Biliverdin-IX-beta + Fe2+. Heme + 3 Reduced acceptor + 3 Oxygen <=> Biliverdin-IX-beta + CO + Fe2+ + 3 Acceptor + 3 H2O (R11817, EC 1.14.99.58). Catalysed by heme oxygenase (biliverdin-IX-beta and delta-forming): FIU95_12695.
* Cob(I)alamin => Cobamide coenzyme. ATP + Cob(I)alamin <=> Triphosphate + Cobamide coenzyme (R01492, EC 2.5.1.17). Catalysed by cob(I)alamin adenosyltransferase: btuR.
* Cobinamide => Adenosyl cobinamide. ATP + Cobinamide <=> Triphosphate + Adenosyl cobinamide (R07268, EC 2.5.1.17). Catalysed by cob(I)alamin adenosyltransferase: btuR.

Modules complete in this genome
* Heme biosynthesis, plants and bacteria, glutamate => heme (M00121)
* Siroheme biosynthesis, glutamyl-tRNA => siroheme (M00846)
